Pathway: Breast cancer - Muntiacus reevesi (Reeves' muntjac)
KEGG pathway mree05224
Organism: Muntiacus reevesi (Reeves' muntjac) (Eukaryotes > Animals > Mammals > Artiodactyla)
Projected from a reference pathway through KEGG orthologs, so not all of it need apply to this organism.
Class: Human Diseases > Cancer: specific types

Breast cancer is the leading cause of cancer death among women worldwide. The vast majority of breast cancers are carcinomas that originate from cells lining the milk-forming ducts of the mammary gland. The molecular subtypes of breast cancer, which are based on the presence or absence of hormone receptors (estrogen and progesterone subtypes) and human epidermal growth factor receptor-2 (HER2), include: hormone receptor positive and HER2 negative (luminal A subtype), hormone receptor positive and HER2 positive (luminal B subtype), hormone receptor negative and HER2 positive (HER2 positive), and hormone receptor negative and HER2 negative (basal-like or triple-negative breast cancers (TNBCs)). Hormone receptor positive breast cancers are largely driven by the estrogen/ER pathway. In HER2 positive breast tumours, HER2 activates the PI3K/AKT and the RAS/RAF/MAPK pathways, and stimulate cell growth, survival and differentiation. In patients suffering from TNBC, the deregulation of various signalling pathways (Notch and Wnt/beta-catenin), EGFR protein have been confirmed. In the case of breast cancer only 8% of all cancers are hereditary, a phenomenon linked to genetic changes in BRCA1 or BRCA2. Somatic mutations in only three genes (TP53, PIK3CA and GATA3) occurred at >10% incidence across all breast cancers.

Interactions and regulation (reference wiring, genes placed by orthology):
* Estradiol-17beta binds the complex of NCOA1/NCOA3 + FOS/JUN/SP1 + ESR1/ESR2.
* ESR1/ESR2 induces expression of CCND1 and MYC.
* Estradiol-17beta binds ESR1/ESR2.
* Progesterone binds PGR.
* Estradiol-17beta binds the complex of NCOA1/NCOA3 + ESR1/ESR2.
* Progesterone binds the complex of PGR + NCOA1/NCOA3.
* FGF1 group (FGF1, FGF2, FGF9, FGF18, FGF10, FGF5, FGF16, FGF8, FGF6, FGF22, FGF3, FGF4, FGF7, FGF17, FGF20, FGF21, FGF23) activates FGFR1.
* FGFR1 activates SHC1 group (SHC1, SHC2, SHC3, SHC4) and PIK3CD group (PIK3CD, PIK3CB, PIK3CA, PIK3R1, PIK3R3, PIK3R2).
* SHC1 group activates GRB2.
* GRB2 activates SOS1/SOS2.
* SOS1/SOS2 activates HRAS/KRAS/NRAS.
* HRAS/KRAS/NRAS activates ARAF/BRAF/RAF1.
* ARAF/BRAF/RAF1 activates MAP2K1/MAP2K2 by phosphorylation.
* MAP2K1/MAP2K2 activates MAPK1/MAPK3 by phosphorylation.
* PIK3CD group activates Phosphatidylinositol-3,4,5-trisphosphate.
* Phosphatidylinositol-3,4,5-trisphosphate activates AKT1/AKT2/AKT3.
* AKT1/AKT2/AKT3 indirectly activates MTOR.
* MTOR activates RPS6KB1/RPS6KB2.
* ERBB2 activates SHC1 group and PIK3CD group.
* PGR induces expression of WNT1/WNT4 and TNFSF11.
* IGF1 activates IGF1R.
* IGF1R activates SHC1 group and PIK3CD group.
* EGF activates EGFR.
* EGFR activates SHC1 group and PIK3CD group.
* TP53 has lost its interaction with CDKN1A, GADD45A/GADD45B/GADD45G, BAX, BAK1, DDB2 and POLK.
* The complex of CDK4/CDK6 + CCND1 phosphorylates RB1.
* RB1 dissociates from E2F1/E2F2/E2F3.
* JAG1/JAG2 activates NOTCH1 group (NOTCH1, NOTCH2, NOTCH3, NOTCH4).
* NOTCH1 group induces expression of ERBB2, HES1/HES5, HEY1/HEY2/HEYL and FLT4.
* HES1/HES5 induces expression of CCND1, CDKN1A, MYC, NFKB2 and ERBB2.
* HEY1/HEY2/HEYL induces expression of CCND1, CDKN1A, MYC, NFKB2 and ERBB2.
* KIT activates SHC1 group and PIK3CD group.
* DLL3/DLL1/DLL4 activates NOTCH1 group.
* WNT2B group (WNT2B, WNT2, WNT4, WNT5B, WNT5A, WNT6, WNT7A, WNT7B, WNT8B, WNT9B, WNT9A, WNT10A, WNT10B, WNT11, WNT16, WNT1) activates the complex of LRP5/LRP6 + FZD7 group (FZD7, FZD1, FZD2, FZD3, FZD4, FZD8, FZD5, FZD6, FZD10, FZD9).
* FZD7 group activates DVL2/DVL1/DVL3.
* DVL2/DVL1/DVL3 inhibits GSK3B.
* GSK3B inhibits CTNNB1 by phosphorylation.
* GSK3B binds AXIN1/AXIN2.
* AXIN1/AXIN2 binds APC2/APC.
* CTNNB1 activates TCF7 group (TCF7, TCF7L1, TCF7L2, LEF1).
* TCF7 group induces expression of MYC and CCND1.
* FRAT2 binds DVL2/DVL1/DVL3.

Genes:
* WNT2B (136147521): wingless-type MMTV integration site family, member 2 [K00182]
* WNT2 (136170624): wingless-type MMTV integration site family, member 2 [K00182]
* WNT4 (136163075): wingless-type MMTV integration site family, member 4 [K00408]
* WNT5B (136160245): wingless-type MMTV integration site family, member 5 [K00444]
* WNT5A (136166737): wingless-type MMTV integration site family, member 5 [K00444]
* WNT6 (136163213): wingless-type MMTV integration site family, member 6 [K00445]
* WNT7A (136167875): wingless-type MMTV integration site family, member 7 [K00572]
* WNT7B (136175081): wingless-type MMTV integration site family, member 7 [K00572]
* WNT8B (136159028): protein Wnt-8b [K00714]
* PIK3CD (136168397): phosphatidylinositol-4,5-bisphosphate 3-kinase catalytic subunit alpha/beta/delta [K00922; EC 2.7.1.153]
* PIK3CB (136173277): phosphatidylinositol-4,5-bisphosphate 3-kinase catalytic subunit alpha/beta/delta [K00922; EC 2.7.1.153]
* PIK3CA (136173768): phosphatidylinositol-4,5-bisphosphate 3-kinase catalytic subunit alpha/beta/delta [K00922; EC 2.7.1.153]
* WNT9B (136149325): wingless-type MMTV integration site family, member 9 [K01064]
* WNT9A (136155513): wingless-type MMTV integration site family, member 9 [K01064]
* WNT10A (136163212): wingless-type MMTV integration site family, member 10 [K01357]
* WNT10B (136166092): wingless-type MMTV integration site family, member 10 [K01357]
* WNT11 (136174832): wingless-type MMTV integration site family, member 11 [K01384]
* WNT16 (136170518): wingless-type MMTV integration site family, member 16 [K01558]
* APC2 (136156085): adenomatosis polyposis coli protein [K02085]
* APC (136172340): adenomatosis polyposis coli protein [K02085]
* CDK4 (136167276): cyclin-dependent kinase 4 [K02089; EC 2.7.11.22]
* CDK6 (136170451): cyclin-dependent kinase 6 [K02091; EC 2.7.11.22]
* CTNNB1 (136166600): catenin beta 1 [K02105]
* AXIN1 (136160367): axin 1 [K02157]
* BAX (136158867): apoptosis regulator BAX [K02159]
* FZD2 (136149161): frizzled 2 [K02235]
* FZD3 (136148310): frizzled 3 [K02329]
* DVL2 (136150048): segment polarity protein dishevelled [K02353]
* DVL1 (136168472): segment polarity protein dishevelled [K02353]
* DVL3 (136173255): segment polarity protein dishevelled [K02353]
* FZD4 (136169103): frizzled 4 [K02354]
* FZD8 (136159187): frizzled 5/8 [K02375]
* FZD5 (136164959): frizzled 5/8 [K02375]
* FZD6 (136145078): frizzled 6 [K02376]
* FZD7 (136164992): frizzled 1/7 [K02432]
* FZD1 (136170421): frizzled 1/7 [K02432]
* NOTCH1 (136163621): Notch 1 [K02599]
* TCF7 (136167824): transcription factor 7 [K02620]
* PIK3R1 (136146704): phosphoinositide-3-kinase regulatory subunit alpha/beta/delta [K02649]
* PIK3R3 (136152603): phosphoinositide-3-kinase regulatory subunit alpha/beta/delta [K02649]
* PIK3R2 (136155561): phosphoinositide-3-kinase regulatory subunit alpha/beta/delta [K02649]
* HRAS (136168910): (RefSeq) GTPase HRas isoform X1 [K02833]
* FZD10 (136145989): frizzled 9/10 [K02842]
* FZD9 (136158574): frizzled 9/10 [K02842]
* LRP5 (136169817): low density lipoprotein receptor-related protein 5/6 [K03068]
* LRP6 (136172059): low density lipoprotein receptor-related protein 5/6 [K03068]
* GSK3B (136173713): glycogen synthase kinase 3 beta [K03083; EC 2.7.11.26]
* FRAT2 (136160015): frequently rearranged in advanced T-cell lymphomas 2 [K03096]
* SOS1 (136164449): son of sevenless [K03099]
* SOS2 (136171844): son of sevenless [K03099]
* WNT1 (136166091): wingless-type MMTV integration site family, member 1 [K03209]
* POLK (136172008): DNA polymerase kappa [K03511; EC 2.7.7.7]
* EGF (136147868): epidermal growth factor [K04357]
* FGF9 (136144215): fibroblast growth factor [K04358]
* FGF18 (136146509): fibroblast growth factor [K04358]
* FGF10 (136146534): fibroblast growth factor [K04358]
* FGF5 (136152990): fibroblast growth factor [K04358]
* FGF16 (136153784): fibroblast growth factor [K04358]
* FGF8 (136158287): fibroblast growth factor [K04358]
* FGF6 (136160159): fibroblast growth factor [K04358]
* FGF22 (136167665): fibroblast growth factor [K04358]
* FGF3 (136169485): fibroblast growth factor [K04358]
* FGF4 (136169831): fibroblast growth factor [K04358]
* FGF7 (136172215): fibroblast growth factor [K04358]
* FGF17 (136176428): fibroblast growth factor [K04358]
* FGF20 (136176901): fibroblast growth factor [K04358]
* EGFR (136166522): (RefSeq) epidermal growth factor receptor [K04361; EC 2.7.10.1]
* FGFR1 (136176884): fibroblast growth factor receptor 1 [K04362; EC 2.7.10.1]
* GRB2 (136149081): growth factor receptor-bound protein 2 [K04364]
* BRAF (136170752): B-Raf proto-oncogene serine/threonine-protein kinase [K04365; EC 2.7.11.1]
* RAF1 (136166927): RAF proto-oncogene serine/threonine-protein kinase [K04366; EC 2.7.11.1]
* MAP2K1 (136172493): mitogen-activated protein kinase kinase 1 [K04368; EC 2.7.12.2]
* MAP2K2 (136155856): mitogen-activated protein kinase kinase 2 [K04369; EC 2.7.12.2]
* MAPK1 (136145840): (RefSeq) mitogen-activated protein kinase 1 isoform X1 [K04371; EC 2.7.11.24]
* MAPK3 (136160648): (RefSeq) mitogen-activated protein kinase 3 [K04371; EC 2.7.11.24]
* MYC (136145030): Myc proto-oncogene protein [K04377]
* FOS (136172015): proto-oncogene protein c-fos [K04379]
* AXIN2 (136148963): axin 2 [K04385]
* GADD45A (136163795): growth arrest and DNA-damage-inducible protein [K04402]
* GADD45B (136166980): growth arrest and DNA-damage-inducible protein [K04402]
* GADD45G (136176806): growth arrest and DNA-damage-inducible protein [K04402]
* JUN (136151139): transcription factor AP-1 [K04448]
* TP53 (136149830): tumor protein p53 [K04451]
* AKT1 (136147120): RAC serine/threonine-protein kinase [K04456; EC 2.7.11.1]
* AKT2 (136161334): RAC serine/threonine-protein kinase [K04456; EC 2.7.11.1]
* AKT3 (136168320): RAC serine/threonine-protein kinase [K04456; EC 2.7.11.1]
* NFKB2 (136160083): nuclear factor of kappa light polypeptide gene enhancer in B-cells 2 [K04469]
* TCF7L1 (136162844): transcription factor 7-like 1 [K04490]
* TCF7L2 (136160134): transcription factor 7-like 2 [K04491]
* LEF1 (136147821): lymphoid enhancer-binding factor 1 [K04492]
* CCND1 (136169829): G1/S-specific cyclin-D1 [K04503]
* SP1 (136167091): transcription factor Sp1 [K04684]
* RPS6KB1 (136149127): ribosomal protein S6 kinase beta [K04688; EC 2.7.11.1]
* RPS6KB2 (136169799): ribosomal protein S6 kinase beta [K04688; EC 2.7.11.1]
* ERBB2 (136148934): (RefSeq) receptor tyrosine-protein kinase erbB-2 [K05083; EC 2.7.10.1]
* IGF1R (136147032): insulin-like growth factor 1 receptor [K05087; EC 2.7.10.1]
* KIT (136152904): proto-oncogene tyrosine-protein kinase Kit [K05091; EC 2.7.10.1]
* FLT4 (136165182): FMS-like tyrosine kinase 4 [K05097; EC 2.7.10.1]
* IGF1 (136169809): insulin-like growth factor 1 [K05459]
* TNFSF11 (136144032): tumor necrosis factor ligand superfamily member 11 [K05473]
* DLL3 (136158769): delta [K06051]
* DLL1 (136165059): delta [K06051]
* DLL4 (136171640): delta [K06051]
* JAG1 (136159075): jagged-1 [K06052]
* HES1 (136173177): hairy and enhancer of split 1 [K06054]
* HES5 (136170008): hairy and enhancer of split 5 [K06055]
* SHC1 (136145023): SHC-transforming protein 1 [K06279]
* RB1 (136144444): retinoblastoma-associated protein [K06618]
* E2F3 (136151638): transcription factor E2F3 [K06620]
* CDKN1A (136151340): cyclin-dependent kinase inhibitor 1A [K06625]
* MTOR (136168380): serine/threonine-protein kinase mTOR [K07203; EC 2.7.11.1]
* KRAS (136171512): GTPase KRas [K07827]
* NRAS (136147215): (RefSeq) GTPase NRas [K07828]
* ESR1 (136165127): estrogen receptor alpha [K08550]
* ESR2 (136172186): estrogen receptor beta [K08551]
* PGR (136174007): progesterone receptor [K08556]
* BRCA2 (136144099): breast cancer 2 susceptibility protein [K08775]
* ARAF (136153244): A-Raf proto-oncogene serine/threonine-protein kinase [K08845; EC 2.7.11.1]
* HEY1 (136144812): hairy and enhancer of split related with YRPW motif [K09091]
* HEY2 (136150882): hairy and enhancer of split related with YRPW motif [K09091]
* HEYL (136153745): hairy and enhancer of split related with YRPW motif [K09091]
* NCOA1 (136163879): nuclear receptor coactivator 1 [K09101; EC 2.3.1.48]
* E2F2 (136163089): transcription factor E2F2 [K09389]
* DDB2 (136174290): DNA damage-binding protein 2 [K10140]
* BRCA1 (136148989): breast cancer type 1 susceptibility protein [K10605; EC 2.3.2.27]
* NCOA3 (136159667): nuclear receptor coactivator 3 [K11256; EC 2.3.1.48]
* BAK1 (136151675): Bcl-2 homologous antagonist/killer [K14021]
* SHC2 (136167630): SHC-transforming protein 2 [K17447]
* SHC3 (136176762): SHC-transforming protein 3 [K17448]
* SHC4 (136171655): SHC-transforming protein 4 [K17449]
* E2F1 (136157979): transcription factor E2F1 [K17454]
* FGF1 (136156240): fibroblast growth factor 1 [K18496]
* FGF2 (136146144): fibroblast growth factor 2 [K18497]
* NOTCH2 (136146896): Notch 2 [K20994]
* NOTCH3 (136155625): Notch 3 [K20995]
* NOTCH4 (136151739): Notch 4 [K20996]
* JAG2 (136147240): jagged-2 [K21635]
* FGF23 (136168885): fibroblast growth factor 23 [K22428]
* FGF21 (136158866): fibroblast growth factor 21 [K22429]
